MapMan bin: Coenzyme metabolism > thiamine pyrophosphate biosynthesis > thiazole moiety > thiazole synthase (Thi1)
Species: Cucumis sativus
Database: MapMan bin assignment (MapMan store resource 536)
Identifier: 7.2.2.1
Parent bin: Coenzyme metabolism > thiamine pyrophosphate biosynthesis > thiazole moiety

Genes assigned to this bin (1):
- csav3_3g005340
